Taurine and hypotaurine metabolism - Agromyces marinus
KEGG pathway amau00430
Organism: Agromyces marinus (Prokaryotes > Bacteria > Actinomycetota > Agromyces)
The steps and any description are KEGG's general ones. This genome's genes are matched to them by orthology.
Only part of this genome's gene assignments is listed here.
Class: Metabolism > Metabolism of other amino acids

## Phosphate acetyltransferase-acetate kinase pathway, acetyl-CoA => acetate (module M00579, complete in this genome)
Step 1: Acetyl-CoA <=> Acetyl phosphate. Acetyl-CoA + Orthophosphate <=> CoA + Acetyl phosphate (R00230, EC 2.3.1.8). Catalysed by phosphate acetyltransferase: pta (DSM26151_07530).
Step 2: Acetyl phosphate <=> Acetate. ATP + Acetate <=> ADP + Acetyl phosphate (R00315, EC 2.7.2.1). Catalysed by acetate kinase: ackA (DSM26151_07540).

## Further reactions
* L-Cysteate => Taurine. L-Cysteate <=> Taurine + CO2 (R01682, EC 4.1.1.15). Catalysed by glutamate decarboxylase: gadA (DSM26151_29700).
* 2-Oxoglutarate + Taurine => L-Glutamate + Sulfoacetaldehyde. Taurine + 2-Oxoglutarate <=> Sulfoacetaldehyde + L-Glutamate (R01684, EC 2.6.1.55). Catalysed by taurine---2-oxoglutarate transaminase: spuC (DSM26151_04700), tpa (DSM26151_27770).
* Taurine => 5-L-Glutamyl-taurine. (5-L-Glutamyl)-peptide + Taurine <=> Peptide + 5-L-Glutamyl-taurine (R01687, EC 2.3.2.2). Catalysed by gamma-glutamyltranspeptidase / glutathione hydrolase: ggt (DSM26151_28130).
* L-Alanine <=> Pyruvate. L-Alanine + NAD+ + H2O <=> Pyruvate + Ammonia + NADH + H+ (R00396, EC 1.4.1.1). Catalysed by alanine dehydrogenase: ald (DSM26151_21560).
* 3-Sulfino-L-alanine => Hypotaurine. 3-Sulfino-L-alanine <=> Hypotaurine + CO2 (R02466, EC 4.1.1.15). Catalysed by glutamate decarboxylase: gadA.

## Modules complete in this genome
* Phosphate acetyltransferase-acetate kinase pathway, acetyl-CoA => acetate (M00579)
